A KEGG organism pathway
Organism: Amycolatopsis sp. YIM 10 (Prokaryotes > Bacteria > Actinomycetota > Amycolatopsis)
The steps and any description are KEGG's general ones. This genome's genes are matched to them by orthology.

[Genes]
* YIM_40855: Aspartate racemase [K01779; EC 5.1.1.13]
* YIM_25325: Aspartate racemase [K01779; EC 5.1.1.13]

Name of this pathway: Nonribosomal peptide structures - Amycolatopsis sp. YIM 10
KEGG pathway amyy01054
Class: Metabolism > Metabolism of terpenoids and polyketides
